MapMan bin: Polyamine metabolism
Species: Tripterygium wilfordii
Database: MapMan bin assignment (PLAZA 5.0)
Identifier: 8
Child terms with annotated genes: Polyamine metabolism > putrescine biosynthesis (9); Polyamine metabolism > spermidine biosynthesis (14); Polyamine metabolism > cadaverine biosynthesis (1); Polyamine metabolism > polyamine conjugation (3); Polyamine metabolism > polyamine degradation (15)

Polyamine metabolism > putrescine biosynthesis (9):
- TWI12G0461
- TWI56G0120
- TWI56G0218
- TWI56G1016
- TWI75G0919
- TWI75G1141
- TWI79G0104
- TWI79G1300
- TWI81G0688

Polyamine metabolism > spermidine biosynthesis (14):
TWI09G0640 TWI53G0823 TWI79G1682 TWI36G0170 TWI09G1165 TWI18G0882 TWI32G0656 TWI63G1759 TWI73G0739 TWI14G0128 TWI36G0723 TWI39G0151 TWI34G1857 TWI34G0974

Polyamine metabolism > cadaverine biosynthesis (1):
TWI32G0217

Polyamine metabolism > polyamine conjugation (3):
TWI38G1556, TWI63G1345, TWI75G0717

Polyamine metabolism > polyamine degradation (15):
TWI60G0795 TWI09G0611 TWI09G0966 TWI14G0659 TWI23G0316 TWI53G0856 TWI81G0314 TWI74G0697 TWI09G1231 TWI63G1616 TWI73G1085 TWI60G0952 TWI34G1056 TWI15G0068 TWI09G0995
